Phytohormone action > abscisic acid > perception and signalling > signal transducer (SDIR1)
Spirodela polyrhiza, MapMan bin assignment (PLAZA 5.0)

Identifier: 11.1.2.5
Parent bin: Phytohormone action > abscisic acid > perception and signalling

Genes assigned to this bin (2):
- Spipo23G0014900
- Spipo6G0072900
